Organism: Callithrix jacchus

Ligands in cell-cell communication lists:
- NPPA: listed by ConnectomeDB2025; inferred from the human pair; PMID 12547834, 8700153
- NPPB: listed by ConnectomeDB2025; inferred from the human pair; PMID 1309330, 39261724
- NPPC: listed by ConnectomeDB2025; inferred from the human pair; PMID 39261724, 7901875

Receptor: NPR1